A KEGG organism pathway
Organism: Agrobacterium vaccinii (Prokaryotes > Bacteria > Alphaproteobacteria > Agrobacterium)
Genes are placed on KEGG's reference pathway by orthology. The organism may not use every step.

Reaction sequence 1 (genes listed for only part of it)
(1) Acetyl-CoA => Pyruvate. Reaction R01196 or R10866. No gene is listed for this step.
(2) Pyruvate => Phosphoenolpyruvate. ATP + Pyruvate + Orthophosphate <=> AMP + Phosphoenolpyruvate + Diphosphate (R00206, EC 2.7.9.1). Catalysed by pyruvate, orthophosphate dikinase: HRR99_02975.
(3) Phosphoenolpyruvate => Oxaloacetate. Reaction R00345. No gene is listed for this step.
- Alternative to steps 2-3: Pyruvate => Oxaloacetate. ATP + Pyruvate + HCO3- <=> ADP + Orthophosphate + Oxaloacetate (R00344, EC 6.4.1.1). Catalysed by pyruvate carboxylase: pyc (HRR99_13845).
(4) Oxaloacetate => (S)-Malate. (S)-Malate + NAD+ <=> Oxaloacetate + NADH + H+ (R00342, EC 1.1.1.37). Catalysed by malate dehydrogenase: mdh (HRR99_13550).
(5) (S)-Malate <=> Fumarate. (S)-Malate <=> Fumarate + H2O (R01082, EC 4.2.1.2). Catalysed by fumarate hydratase, class II: fumC (HRR99_06535).
(6) Fumarate <=> Succinate. Quinone + Succinate <=> Hydroquinone + Fumarate (R02164, EC 1.3.5.1). Catalysed by succinate dehydrogenase flavoprotein subunit: HRR99_13570; succinate dehydrogenase iron-sulfur subunit: HRR99_13565; succinate dehydrogenase cytochrome b subunit: sdhC (HRR99_13580); succinate dehydrogenase membrane anchor subunit: sdhD (HRR99_13575).
(7) Succinate => Succinyl-CoA. ATP + Succinate + CoA <=> ADP + Orthophosphate + Succinyl-CoA (R00405, EC 6.2.1.5). Catalysed by succinyl-CoA synthetase alpha subunit: sucD (HRR99_13540); succinyl-CoA synthetase beta subunit: sucC (HRR99_13545).
(8) Succinyl-CoA => 2-Oxoglutarate. Reaction R01197. No gene is listed for this step.
(9) 2-Oxoglutarate => Isocitrate. Isocitrate + NADP+ <=> 2-Oxoglutarate + CO2 + NADPH + H+ (R00267, EC 1.1.1.42). Catalysed by isocitrate dehydrogenase: HRR99_08310.
(10) Isocitrate => cis-Aconitate. Isocitrate <=> cis-Aconitate + H2O (R01900, EC 4.2.1.3). Catalysed by aconitate hydratase: acnA (HRR99_14090).
(11) cis-Aconitate => Citrate. Citrate <=> cis-Aconitate + H2O (R01325, EC 4.2.1.3). Catalysed by aconitate hydratase: acnA.
(12) Citrate => (3S)-Citryl-CoA. Reaction R01322. No gene is listed for this step.
(13) (3S)-Citryl-CoA => Oxaloacetate + Acetyl-CoA. Reaction R00354. No gene is listed for this step.

Further reactions
- Acetyl-CoA => Malonyl-CoA. ATP + Acetyl-CoA + HCO3- <=> ADP + Orthophosphate + Malonyl-CoA (R00742, EC 6.4.1.2). Catalysed by acetyl-CoA carboxylase, biotin carboxylase subunit: accC (HRR99_07830); acetyl-CoA carboxylase carboxyl transferase subunit alpha: HRR99_17005; acetyl-CoA carboxylase carboxyl transferase subunit beta: HRR99_14550; acetyl-CoA carboxylase biotin carboxyl carrier protein: HRR99_07825.
- (S)-Methylmalonyl-CoA => (R)-Methylmalonyl-CoA. (R)-Methylmalonyl-CoA <=> (S)-Methylmalonyl-CoA (R02765, EC 5.1.99.1). Catalysed by methylmalonyl-CoA/ethylmalonyl-CoA epimerase: mce (HRR99_06165).
- (R)-Methylmalonyl-CoA <=> Succinyl-CoA (R00833, EC 5.4.99.2). Catalysed by methylmalonyl-CoA mutase: scpA (HRR99_16765).
- Acetoacetyl-CoA => Acetyl-CoA. 2 Acetyl-CoA <=> CoA + Acetoacetyl-CoA (R00238, EC 2.3.1.9). Catalysed by acetyl-CoA C-acetyltransferase: HRR99_01510, HRR99_13745, HRR99_21880.
- 10-Formyltetrahydrofolate => 5,10-Methenyltetrahydrofolate. 5,10-Methenyltetrahydrofolate + H2O <=> 10-Formyltetrahydrofolate + H+ (R01655, EC 3.5.4.9). Catalysed by methylenetetrahydrofolate dehydrogenase (NADP+) / methenyltetrahydrofolate cyclohydrolase: folD (HRR99_01955).
- 5,10-Methenyltetrahydrofolate => 5,10-Methylenetetrahydrofolate. 5,10-Methylenetetrahydrofolate + NADP+ <=> 5,10-Methenyltetrahydrofolate + NADPH (R01220, EC 1.5.1.5). Catalysed by methylenetetrahydrofolate dehydrogenase (NADP+) / methenyltetrahydrofolate cyclohydrolase: folD.
- 5,10-Methylenetetrahydrofolate => 5-Methyltetrahydrofolate. 5-Methyltetrahydrofolate + NAD+ <=> 5,10-Methylenetetrahydrofolate + NADH + H+ (R07168, EC 1.5.1.54). Catalysed by methylenetetrahydrofolate reductase (NADH): metF (HRR99_10080), HRR99_21660.
- Acetyl phosphate <=> Acetate. ATP + Acetate <=> ADP + Acetyl phosphate (R00315, EC 2.7.2.1). Catalysed by acetate kinase: HRR99_15710.
- Acetate => Acetyl-CoA. ATP + Acetate + CoA <=> AMP + Diphosphate + Acetyl-CoA (R00235, EC 6.2.1.1). Catalysed by acetyl-CoA synthetase: acs (HRR99_13865).

Name of this pathway: Carbon fixation pathways in prokaryotes - Agrobacterium vaccinii
KEGG pathway avq00720
Class: Metabolism > Energy metabolism
